A KEGG organism pathway
Organism: Acinetobacter tibetensis (Prokaryotes > Bacteria > other Gammaproteobacteria > Acinetobacter)
Derived from the reference map by orthology, which does not show that the pathway is active here.

## Reaction sequence 1
1. L-Arginine => N2-Succinyl-L-arginine. Succinyl-CoA + L-Arginine <=> CoA + N2-Succinyl-L-arginine (R00832, EC 2.3.1.109). Catalysed by arginine N-succinyltransferase: astA (M5E07_08285), astA (M5E07_15640).
2. N2-Succinyl-L-arginine => N2-Succinyl-L-ornithine. N2-Succinyl-L-arginine + 2 H2O <=> N2-Succinyl-L-ornithine + CO2 + 2 Ammonia (R04189, EC 3.5.3.23). Catalysed by succinylarginine dihydrolase: astB (M5E07_15630).
3. N2-Succinyl-L-ornithine => N-Succinyl-L-glutamate 5-semialdehyde. N2-Succinyl-L-ornithine + 2-Oxoglutarate <=> N-Succinyl-L-glutamate 5-semialdehyde + L-Glutamate (R04217, EC 2.6.1.81). Catalysed by succinylornithine aminotransferase: M5E07_08280, M5E07_15645.
4. N-Succinyl-L-glutamate 5-semialdehyde => N-Succinyl-L-glutamate. N-Succinyl-L-glutamate 5-semialdehyde + NAD+ + H2O <=> N-Succinyl-L-glutamate + NADH + H+ (R05049, EC 1.2.1.71). Catalysed by succinylglutamic semialdehyde dehydrogenase: astD (M5E07_08290), astD (M5E07_15635).
5. N-Succinyl-L-glutamate => L-Glutamate. N-Succinyl-L-glutamate + H2O <=> L-Glutamate + Succinate (R00411, EC 3.5.1.96). Catalysed by succinylglutamate desuccinylase: astE (M5E07_15625).

## Reaction sequence 2
1. L-Glutamate => L-Glutamyl 5-phosphate. ATP + L-Glutamate <=> ADP + L-Glutamyl 5-phosphate (R00239, EC 2.7.2.11). Catalysed by glutamate 5-kinase: proB (M5E07_05415).
2. L-Glutamyl 5-phosphate => L-Glutamate 5-semialdehyde. L-Glutamate 5-semialdehyde + Orthophosphate + NADP+ <=> L-Glutamyl 5-phosphate + NADPH + H+ (R03313, EC 1.2.1.41). Catalysed by glutamate-5-semialdehyde dehydrogenase: M5E07_13660.
3. L-Glutamate 5-semialdehyde <=> (S)-1-Pyrroline-5-carboxylate. L-Glutamate 5-semialdehyde <=> (S)-1-Pyrroline-5-carboxylate + H2O (R03314). Non-enzymatic.
4. (S)-1-Pyrroline-5-carboxylate <=> L-Proline. L-Proline + NADP+ <=> (S)-1-Pyrroline-5-carboxylate + NADPH + H+ (R01251, EC 1.5.1.2). Catalysed by pyrroline-5-carboxylate reductase: proC (M5E07_02930).

## Reaction sequence 3
1. L-Proline => (S)-1-Pyrroline-5-carboxylate. L-Proline + Quinone <=> (S)-1-Pyrroline-5-carboxylate + Hydroquinone (R01253, EC 1.5.5.2). Catalysed by RHH-type transcriptional regulator, proline utilization regulon repressor / proline dehydrogenase / delta 1-pyrroline-5-carboxylate dehydrogenase: putA (M5E07_07460).
2. (S)-1-Pyrroline-5-carboxylate <=> L-Glutamate 5-semialdehyde. L-Glutamate 5-semialdehyde <=> (S)-1-Pyrroline-5-carboxylate + H2O (R03314). Non-enzymatic.
3. L-Glutamate 5-semialdehyde => L-Glutamate. L-Glutamate 5-semialdehyde + NADP+ + H2O <=> L-Glutamate + NADPH + H+ (R13148, EC 1.2.1.88). Catalysed by RHH-type transcriptional regulator, proline utilization regulon repressor / proline dehydrogenase / delta 1-pyrroline-5-carboxylate dehydrogenase: putA.

## Reaction sequence 4 (genes listed for only part of it)
1. Putrescine => gamma-L-Glutamylputrescine. ATP + L-Glutamate + Putrescine <=> ADP + Orthophosphate + gamma-L-Glutamylputrescine (R07414, EC 6.3.1.11). Catalysed by gamma-glutamylputrescine synthase: M5E07_06380.
2. gamma-L-Glutamylputrescine => gamma-Glutamyl-gamma-aminobutyraldehyde. gamma-L-Glutamylputrescine + H2O + Oxygen <=> gamma-Glutamyl-gamma-aminobutyraldehyde + Ammonia + Hydrogen peroxide (R07415, EC 1.4.3.-). Catalysed by gamma-glutamylputrescine oxidase: M5E07_00995.
3. gamma-Glutamyl-gamma-aminobutyraldehyde => 4-(L-gamma-Glutamylamino)butanoate. Reaction R07417 or R07418. No gene is listed for this step.
4. 4-(L-gamma-Glutamylamino)butanoate => 4-Aminobutanoate. Reaction R07419. No gene is listed for this step.

## Further reactions
(S)-1-Pyrroline-5-carboxylate <=> L-Proline. L-Proline + NAD+ <=> (S)-1-Pyrroline-5-carboxylate + NADH + H+ (R01248, EC 1.5.1.2). Catalysed by pyrroline-5-carboxylate reductase: proC.
4-Guanidinobutanamide => 4-Guanidinobutanoate. 4-Guanidinobutanamide + H2O <=> 4-Guanidinobutanoate + Ammonia (R03180, EC 3.5.1.4). Catalysed by amidase: M5E07_06765, M5E07_07720.
L-Glutamate 5-semialdehyde => L-Glutamate. L-Glutamate 5-semialdehyde + NAD+ + H2O <=> L-Glutamate + NADH + H+ (R00245, EC 1.2.1.88). Catalysed by RHH-type transcriptional regulator, proline utilization regulon repressor / proline dehydrogenase / delta 1-pyrroline-5-carboxylate dehydrogenase: putA.
(S)-1-Pyrroline-5-carboxylate => L-Glutamate. (S)-1-Pyrroline-5-carboxylate + NAD+ + 2 H2O <=> L-Glutamate + NADH + H+ (R00707, EC 1.2.1.88). Catalysed by RHH-type transcriptional regulator, proline utilization regulon repressor / proline dehydrogenase / delta 1-pyrroline-5-carboxylate dehydrogenase: putA.
L-1-Pyrroline-3-hydroxy-5-carboxylate => Hydroxyproline. Hydroxyproline + NAD+ <=> L-1-Pyrroline-3-hydroxy-5-carboxylate + NADH + H+ (R03291, EC 1.5.1.2). Catalysed by pyrroline-5-carboxylate reductase: proC.
L-1-Pyrroline-3-hydroxy-5-carboxylate => Hydroxyproline. Hydroxyproline + NADP+ <=> L-1-Pyrroline-3-hydroxy-5-carboxylate + NADPH + H+ (R03293, EC 1.5.1.2). Catalysed by pyrroline-5-carboxylate reductase: proC.
L-4-Hydroxyglutamate semialdehyde => L-erythro-4-Hydroxyglutamate. L-erythro-4-Hydroxyglutamate + NADH + H+ <=> L-4-Hydroxyglutamate semialdehyde + NAD+ + H2O (R05051, EC 1.2.1.88). Catalysed by RHH-type transcriptional regulator, proline utilization regulon repressor / proline dehydrogenase / delta 1-pyrroline-5-carboxylate dehydrogenase: putA.
L-erythro-4-Hydroxyglutamate => (4R)-4-Hydroxy-2-oxoglutarate. L-erythro-4-Hydroxyglutamate + 2-Oxoglutarate <=> (4R)-4-Hydroxy-2-oxoglutarate + L-Glutamate (R05052, EC 2.6.1.1). Catalysed by aspartate aminotransferase: M5E07_05345.
L-1-Pyrroline-3-hydroxy-5-carboxylate => L-erythro-4-Hydroxyglutamate. L-1-Pyrroline-3-hydroxy-5-carboxylate + NAD+ + 2 H2O <=> L-erythro-4-Hydroxyglutamate + NADH + H+ (R04444, EC 1.2.1.88). Catalysed by RHH-type transcriptional regulator, proline utilization regulon repressor / proline dehydrogenase / delta 1-pyrroline-5-carboxylate dehydrogenase: putA.
L-1-Pyrroline-3-hydroxy-5-carboxylate => L-erythro-4-Hydroxyglutamate. L-1-Pyrroline-3-hydroxy-5-carboxylate + NADP+ + 2 H2O <=> L-erythro-4-Hydroxyglutamate + NADPH + H+ (R04445, EC 1.2.1.88). Catalysed by RHH-type transcriptional regulator, proline utilization regulon repressor / proline dehydrogenase / delta 1-pyrroline-5-carboxylate dehydrogenase: putA.

This pathway is Arginine and proline metabolism - Acinetobacter tibetensis.
KEGG pathway atz00330
Class: Metabolism > Amino acid metabolism

## Modules complete in this genome
Proline biosynthesis, glutamate => proline (M00015)
Arginine succinyltransferase pathway, arginine => glutamate (M00879)
Proline degradation, proline => glutamate (M00970)
